Organism: Mus musculus (translated from human by orthology)
Evidence: text mining, prediction, high-throughput screens or automatic expansion of pathway diagrams; not curated as such by hand

Text-mined or predicted regulation:
Transcription factors without a cited paper, each regulates transcription of [this gene product]: Ctcf, E2f1, Vdr [PAZAR, DoRothEA confidence D]

Target: Tasl
Identifier: Q9D3J9
Protein name: TLR adapter interacting with SLC15A4 on the lysosome